# Amino sugar and nucleotide sugar metabolism - Olsenella uli
KEGG pathway ols00520
Organism: Olsenella uli (Prokaryotes > Bacteria > Actinomycetota > Olsenella)
Derived from the reference map by orthology, which does not show that the pathway is active here.
Class: Metabolism > Glycan biosynthesis and metabolism

UDP-MurNAc biosynthesis, Fru-6P => UDP-MurNAc (module M00995, complete in this genome)
1) D-Fructose 6-phosphate => D-Glucosamine 6-phosphate. L-Glutamine + D-Fructose 6-phosphate <=> L-Glutamate + D-Glucosamine 6-phosphate (R00768, EC 2.6.1.16). Catalysed by glutamine---fructose-6-phosphate transaminase (isomerizing): Olsu_0163.
2) D-Glucosamine 6-phosphate <=> alpha-D-Glucosamine 1-phosphate. alpha-D-Glucosamine 1-phosphate <=> D-Glucosamine 6-phosphate (R02060, EC 5.4.2.10). Catalysed by phosphoglucosamine mutase: Olsu_0162.
3) alpha-D-Glucosamine 1-phosphate => N-Acetyl-alpha-D-glucosamine 1-phosphate. Acetyl-CoA + alpha-D-Glucosamine 1-phosphate <=> CoA + N-Acetyl-alpha-D-glucosamine 1-phosphate (R05332, EC 2.3.1.157). Catalysed by bifunctional UDP-N-acetylglucosamine pyrophosphorylase / glucosamine-1-phosphate N-acetyltransferase: Olsu_1565.
4) N-Acetyl-alpha-D-glucosamine 1-phosphate => UDP-N-acetyl-alpha-D-glucosamine. UTP + N-Acetyl-alpha-D-glucosamine 1-phosphate <=> Diphosphate + UDP-N-acetyl-alpha-D-glucosamine (R00416, EC 2.7.7.23). Catalysed by bifunctional UDP-N-acetylglucosamine pyrophosphorylase / glucosamine-1-phosphate N-acetyltransferase: Olsu_1565.
5) UDP-N-acetyl-alpha-D-glucosamine => UDP-N-acetyl-3-(1-carboxyvinyl)-D-glucosamine. Phosphoenolpyruvate + UDP-N-acetyl-alpha-D-glucosamine <=> UDP-N-acetyl-3-(1-carboxyvinyl)-D-glucosamine + Orthophosphate (R00660, EC 2.5.1.7). Catalysed by UDP-N-acetylglucosamine 1-carboxyvinyltransferase: Olsu_0140.
6) UDP-N-acetyl-3-(1-carboxyvinyl)-D-glucosamine => UDP-N-acetylmuramate. UDP-N-acetylmuramate + NAD+ <=> UDP-N-acetyl-3-(1-carboxyvinyl)-D-glucosamine + NADH + H+ (R03191, EC 1.3.1.98). Catalysed by UDP-N-acetylmuramate dehydrogenase: Olsu_1554, Olsu_1096. Alternatively: UDP-N-acetylmuramate + NADP+ <=> UDP-N-acetyl-3-(1-carboxyvinyl)-D-glucosamine + NADPH + H+ (R03192, EC 1.3.1.98). Catalysed by UDP-N-acetylmuramate dehydrogenase: Olsu_1554, Olsu_1096.

UDP-Glc biosynthesis, Glc => UDP-Glc (module M00549, complete in this genome)
1) alpha-D-Glucose => alpha-D-Glucose 6-phosphate. ATP + alpha-D-Glucose <=> ADP + alpha-D-Glucose 6-phosphate (R01786, EC 2.7.1.2). Catalysed by glucokinase: Olsu_0533, Olsu_1281.
2) alpha-D-Glucose 6-phosphate <=> D-Glucose 1-phosphate. D-Glucose 1-phosphate <=> alpha-D-Glucose 6-phosphate (R00959, EC 5.4.2.2). Catalysed by phosphoglucomutase: Olsu_0579.
3) D-Glucose 1-phosphate <=> UDP-glucose. UTP + D-Glucose 1-phosphate <=> Diphosphate + UDP-glucose (R00289, EC 2.7.7.9). Catalysed by UTP--glucose-1-phosphate uridylyltransferase: Olsu_0142.

UDP-Galf biosynthesis, UDP-Glc => UDP-Galf (module M01004, complete in this genome)
1) UDP-glucose <=> UDP-alpha-D-galactose (R00291, EC 5.1.3.2). Catalysed by UDP-glucose 4-epimerase: Olsu_1561.
2) UDP-alpha-D-galactose <=> UDP-alpha-D-galactofuranose (R00505, EC 5.4.99.9). Catalysed by UDP-galactopyranose mutase: Olsu_0828.

Further reactions
  D-Fructose 6-phosphate <=> D-Mannose 6-phosphate. D-Mannose 6-phosphate <=> D-Fructose 6-phosphate (R00772, EC 5.3.1.8). Catalysed by mannose-6-phosphate isomerase: Olsu_0774.
  D-Glucosamine 6-phosphate => D-Fructose 6-phosphate. D-Glucosamine 6-phosphate + H2O <=> D-Fructose 6-phosphate + Ammonia (R00765, EC 3.5.99.6). Catalysed by glucosamine-6-phosphate deaminase: Olsu_1682, Olsu_1410.
  N-Acetyl-D-mannosamine 6-phosphate <=> N-Acetyl-D-glucosamine 6-phosphate. N-Acetyl-D-glucosamine 6-phosphate <=> N-Acetyl-D-mannosamine 6-phosphate (R02087, EC 5.1.3.9). Catalysed by N-acylglucosamine-6-phosphate 2-epimerase: Olsu_1280.
  N-Acetyl-D-glucosamine 6-phosphate => D-Glucosamine 6-phosphate. N-Acetyl-D-glucosamine 6-phosphate + H2O <=> D-Glucosamine 6-phosphate + Acetate (R02059, EC 3.5.1.25). Catalysed by N-acetylglucosamine-6-phosphate deacetylase: Olsu_0539.
  N-Acetyl-D-glucosamine => N-Acetyl-D-glucosamine 6-phosphate. Protein N(pi)-phospho-L-histidine + N-Acetyl-D-glucosamine <=> Protein histidine + N-Acetyl-D-glucosamine 6-phosphate (R05199, EC 2.7.1.193). Catalysed by sugar PTS system EIIA component: Olsu_1162, Olsu_0413.
  N-Acetylmuramate => N-Acetylmuramic acid 6-phosphate. N-Acetylmuramate + Protein N(pi)-phospho-L-histidine <=> N-Acetylmuramic acid 6-phosphate + Protein histidine (R08559, EC 2.7.1.192). Catalysed by sugar PTS system EIIA component: Olsu_1162, Olsu_0413.
  alpha-D-Glucose 6-phosphate <=> beta-D-Fructose 6-phosphate (R02740, EC 5.3.1.9). Catalysed by glucose-6-phosphate isomerase: Olsu_1733; glucose-6-phosphate isomerase, archaeal: Olsu_1417.
  alpha-D-Glucose 6-phosphate <=> D-Fructose 6-phosphate (R13199, EC 5.3.1.9). Catalysed by glucose-6-phosphate isomerase: Olsu_1733; glucose-6-phosphate isomerase, archaeal: Olsu_1417.
  D-Glucose 1-phosphate <=> ADP-glucose. ATP + D-Glucose 1-phosphate <=> Diphosphate + ADP-glucose (R00948, EC 2.7.7.27). Catalysed by glucose-1-phosphate adenylyltransferase: Olsu_1707, Olsu_1708.
  UDP-L-arabinose <=> UDP-L-arabinofuranose (R09009, EC 5.4.99.9). Catalysed by UDP-galactopyranose mutase: Olsu_0828.
  D-Mannose => D-Mannose 6-phosphate. Protein N(pi)-phospho-L-histidine + D-Mannose <=> Protein histidine + D-Mannose 6-phosphate (R02630, EC 2.7.1.191). Catalysed by mannose PTS system EIIA component: Olsu_0667; mannose PTS system EIIAB component: Olsu_1119, Olsu_1278, Olsu_0668; mannose PTS system EIIC component: Olsu_0648, Olsu_0669, Olsu_1118, Olsu_1277, Olsu_1655; mannose PTS system EIID component: Olsu_0670, Olsu_1117, Olsu_1276, Olsu_1654.
  D-Fructose => D-Fructose 6-phosphate. ATP + D-Fructose <=> ADP + D-Fructose 6-phosphate (R00760, EC 2.7.1.4). Catalysed by fructokinase: Olsu_0434.
  D-Glucose => alpha-D-Glucose 6-phosphate. Protein N(pi)-phospho-L-histidine + D-Glucose <=> Protein histidine + alpha-D-Glucose 6-phosphate (R02738, EC 2.7.1.199). Catalysed by sugar PTS system EIIA component: Olsu_1162, Olsu_0413.

Modules complete in this genome
  UDP-Glc biosynthesis, Glc => UDP-Glc (M00549)
  UDP-GlcNAc biosynthesis, prokaryotes, Fru-6P => UDP-GlcNAc (M00909)
  UDP-MurNAc biosynthesis, Fru-6P => UDP-MurNAc (M00995)
  UDP-Galf biosynthesis, UDP-Glc => UDP-Galf (M01004)
